A KEGG organism pathway
Organism: Aedes aegypti (yellow fever mosquito) (Eukaryotes > Animals > Insects > Diptera)
Derived from the reference map by orthology, which does not show that the pathway is active here.

Genes:
- pyd (5577336): tight junction protein ZO-1 isoform X1 [K05701]
- shot (5576237): microtubule-actin cross-linking factor 1, isoforms 1/2/3/5 isoform X1 [K10382]
- LanA (5571044): laminin subunit alpha [K06240]
- Col4a1 (110676861): collagen alpha-1(IV) chain [K06237]
- vkg (110676862): collagen alpha-1(IV) chain [K06237]
- Liprin-gamma (5579251): kazrin isoform X1 [K28344]
- 110676966: annulin-like [K05619; EC 2.3.2.13]
- 110681051: annulin-like [K05619; EC 2.3.2.13]
- 5568609: annulin isoform X1 [K05619; EC 2.3.2.13]
- 5575619: elongation of very long chain fatty acids protein AAEL008004-like [K10247; EC 2.3.1.199]
- 5578329: elongation of very long chain fatty acids protein 1 [K10247; EC 2.3.1.199]
- 5565720: elongation of very long chain fatty acids protein 4 [K10249; EC 2.3.1.199]
- 5565723: elongation of very long chain fatty acids protein 4 [K10249; EC 2.3.1.199]
- 5570004: elongation of very long chain fatty acids protein AAEL008004-like [K10249; EC 2.3.1.199]
- 5570274: elongation of very long chain fatty acids protein 4 [K10249; EC 2.3.1.199]
- 5575618: elongation of very long chain fatty acids protein 4 [K10249; EC 2.3.1.199]
- 5579662: elongation of very long chain fatty acids protein 4 [K10249; EC 2.3.1.199]
- Fatp1 (5564323): long-chain fatty acid transport protein 4 isoform X1 [K08745; EC 6.2.1.-]
- Fatp3 (5570163): long-chain fatty acid transport protein 4 [K08745; EC 6.2.1.-]
- lace (5565891): serine palmitoyltransferase 2 [K00654; EC 2.3.1.50]
- Spt-I (5573625): serine palmitoyltransferase 1 [K00654; EC 2.3.1.50]
- Kdsr (5579897): 3-ketodihydrosphingosine reductase [K04708; EC 1.1.1.102]
- GlcT (5565442): ceramide glucosyltransferase [K00720; EC 2.4.1.80]
- 5578914: glucosylceramidase [K01201; EC 3.2.1.45]
- 5570898: non-lysosomal glucosylceramidase [K17108; EC 3.2.1.45]
- mts (5580325): serine/threonine-protein phosphatase PP2A [K04382; EC 3.1.3.16]
- Pp2A-29B (5568618): serine/threonine-protein phosphatase PP2A 65 kDa regulatory subunit [K03456]
- tws (5579206): protein phosphatase PP2A 55 kDa regulatory subunit isoform X2 [K04354]
- 5576224: serine/threonine-protein phosphatase 2A regulatory subunit B'' subunit gamma [K11583]
- 5577684: uncharacterized protein LOC5577684 isoform X1 [K11583]
- wdb (5570245): serine/threonine-protein phosphatase 2A 56 kDa regulatory subunit epsilon isoform [K11584]
- 5579157: serine/threonine-protein phosphatase 2A 56 kDa regulatory subunit gamma isoform [K11584]
- Fur1 (5578803): furin-like protease 1 [K01349; EC 3.4.21.75]
- 23687395: trypsin-1 [K08664; EC 3.4.21.-]
- 5569263: serine proteinase stubble [K08664; EC 3.4.21.-]
- 5569381: trypsin 3A1-like [K08664; EC 3.4.21.-]
- 5569886: serine protease snake [K08664; EC 3.4.21.-]
- 5575056: chymotrypsin-like protease CTRL-1 [K08664; EC 3.4.21.-]
- 5569945: bleomycin hydrolase isoform X2 [K01372; EC 3.4.22.40]

Name of this pathway: Cornified envelope formation - Aedes aegypti (yellow fever mosquito)
KEGG pathway aag04382
Class: Organismal Systems > Development and regeneration
